Organism: Chara braunii
Source: MapMan bin assignment (PLAZA 5.0)

Genes assigned to this bin (1):
- CBR_g23696

MapMan bin: Amino acid metabolism > biosynthesis > aspartate family > aspartate-derived amino acids > methionine > salvage pathway > methylthioribose-1-phosphate isomerase (MTI)
Identifier: 4.1.2.2.6.4.3
Parent bin: Amino acid metabolism > biosynthesis > aspartate family > aspartate-derived amino acids > methionine > salvage pathway
